Pathway: Porphyrin metabolism - Leptothermofonsia sichuanensis
KEGG pathway lsk00860
Organism: Leptothermofonsia sichuanensis (Prokaryotes > Bacteria > Cyanobacteriota > Leptothermofonsia)
The steps and any description are KEGG's general ones. This genome's genes are matched to them by orthology.
Class: Metabolism > Metabolism of cofactors and vitamins

Heme biosynthesis, plants and bacteria, glutamate => heme (module M00121, complete in this genome)
1. L-Glutamate => L-Glutamyl-tRNA(Glu). tRNA(Glu) + L-Glutamate + ATP <=> L-Glutamyl-tRNA(Glu) + Diphosphate + AMP (R05578, EC 6.1.1.17). Catalysed by glutamyl-tRNA synthetase: J5X98_22425.
2. L-Glutamyl-tRNA(Glu) => (S)-4-Amino-5-oxopentanoate. L-Glutamyl-tRNA(Glu) + NADPH + H+ <=> (S)-4-Amino-5-oxopentanoate + tRNA(Glu) + NADP+ (R04109, EC 1.2.1.70). Catalysed by glutamyl-tRNA reductase: J5X98_22295.
3. (S)-4-Amino-5-oxopentanoate => 5-Aminolevulinate. 5-Aminolevulinate <=> (S)-4-Amino-5-oxopentanoate (R02272, EC 5.4.3.8). Catalysed by glutamate-1-semialdehyde 2,1-aminomutase: hemL (J5X98_24970).
4. 5-Aminolevulinate => Porphobilinogen. 2 5-Aminolevulinate <=> Porphobilinogen + 2 H2O (R00036, EC 4.2.1.24). Catalysed by porphobilinogen synthase: hemB (J5X98_00495), hemB (J5X98_18085).
5. Porphobilinogen => Hydroxymethylbilane. 4 Porphobilinogen + H2O <=> Hydroxymethylbilane + 4 Ammonia (R00084, EC 2.5.1.61). Catalysed by hydroxymethylbilane synthase: hemC (J5X98_22805).
6. Hydroxymethylbilane => Uroporphyrinogen III. Hydroxymethylbilane <=> Uroporphyrinogen III + H2O (R03165, EC 4.2.1.75). Catalysed by uroporphyrinogen III methyltransferase / synthase: J5X98_25580.
7. Uroporphyrinogen III => Coproporphyrinogen III. Uroporphyrinogen III <=> Coproporphyrinogen III + 4 CO2 (R03197, EC 4.1.1.37). Catalysed by uroporphyrinogen decarboxylase: J5X98_18185.
8. Coproporphyrinogen III => Protoporphyrinogen IX. Coproporphyrinogen III + Oxygen <=> Protoporphyrinogen IX + 2 CO2 + 2 H2O (R03220, EC 1.3.3.3). Catalysed by coproporphyrinogen III oxidase: hemF (J5X98_00975). Alternatively: Coproporphyrinogen III + 2 S-Adenosyl-L-methionine <=> Protoporphyrinogen IX + 2 CO2 + 2 L-Methionine + 2 5'-Deoxyadenosine (R06895, EC 1.3.98.3). Catalysed by oxygen-independent coproporphyrinogen III oxidase: hemN (J5X98_08395).
9. Protoporphyrinogen IX => Protoporphyrin. Protoporphyrinogen IX + 3 Acceptor <=> Protoporphyrin + 3 Reduced acceptor (R12605, EC 1.3.99.-). Catalysed by protoporphyrinogen IX oxidase: hemJ (J5X98_06410).
10. Protoporphyrin => Heme. Protoporphyrin + Fe2+ <=> Heme + 2 H+ (R00310, EC 4.98.1.1). Catalysed by protoporphyrin/coproporphyrin ferrochelatase: J5X98_08450, J5X98_08840.

Cobalamin biosynthesis, anaerobic, uroporphyrinogen III => sirohydrochlorin => cobyrinate a,c-diamide (module M00924, partly present)
1. Uroporphyrinogen III => Precorrin 2. 2 S-Adenosyl-L-methionine + Uroporphyrinogen III <=> 2 S-Adenosyl-L-homocysteine + Precorrin 2 (R03194, EC 2.1.1.107). Catalysed by uroporphyrin-III C-methyltransferase: cobA (J5X98_16680); uroporphyrinogen III methyltransferase / synthase: J5X98_25580.
2. Precorrin 2 => Sirohydrochlorin. Reaction R03947. No gene is listed for this step.
3. Sirohydrochlorin => Cobalt-sirohydrochlorin. Sirohydrochlorin + Cobalt ion <=> Cobalt-sirohydrochlorin + 2 H+ (R05807, EC 4.99.1.3). Catalysed by sirohydrochlorin cobaltochelatase: J5X98_03645.
4. Cobalt-sirohydrochlorin => Cobalt-factor III. Cobalt-sirohydrochlorin + S-Adenosyl-L-methionine <=> Cobalt-factor III + S-Adenosyl-L-homocysteine (R05808, EC 2.1.1.151). Catalysed by precorrin-2/cobalt-factor-2 C20-methyltransferase: J5X98_25095.
5. Cobalt-factor III => Cobalt-precorrin 4. S-Adenosyl-L-methionine + Cobalt-factor III + Reduced acceptor <=> S-Adenosyl-L-homocysteine + Cobalt-precorrin 4 + Acceptor (R11580, EC 2.1.1.272). Catalysed by cobalt-precorrin 5A hydrolase / cobalt-factor III methyltransferase / precorrin-3B C17-methyltransferase: cobJ (J5X98_04050).
6. Cobalt-precorrin 4 => Cobalt-precorrin 5A. Cobalt-precorrin 4 + S-Adenosyl-L-methionine <=> Cobalt-precorrin 5A + S-Adenosyl-L-homocysteine (R05810, EC 2.1.1.271). Catalysed by precorrin-4/cobalt-precorrin-4 C11-methyltransferase: cobM (J5X98_09060).
7. Cobalt-precorrin 5A => Cobalt-precorrin 5B. Cobalt-precorrin 5A + H2O <=> Cobalt-precorrin 5B + Acetaldehyde (R07772, EC 3.7.1.12). Catalysed by cobalt-precorrin 5A hydrolase / cobalt-factor III methyltransferase / precorrin-3B C17-methyltransferase: cobJ.
8. Cobalt-precorrin 5B => Cobalt-precorrin 6. Cobalt-precorrin 5B + S-Adenosyl-L-methionine <=> Cobalt-precorrin 6 + S-Adenosyl-L-homocysteine (R07773, EC 2.1.1.195). Catalysed by cobalt-precorrin-5B (C1)-methyltransferase: J5X98_25120.
9. Cobalt-precorrin 6 => Cobalt-dihydro-precorrin 6. Cobalt-precorrin 6 + NADH + H+ <=> Cobalt-dihydro-precorrin 6 + NAD+ (R05812, EC 1.3.1.106). Catalysed by precorrin-6A/cobalt-precorrin-6A reductase: J5X98_25115.
10. Cobalt-dihydro-precorrin 6 => Cobalt-precorrin 7. Cobalt-dihydro-precorrin 6 + S-Adenosyl-L-methionine <=> Cobalt-precorrin 7 + S-Adenosyl-L-homocysteine + CO2 (R07774, EC 2.1.1.196). Catalysed by precorrin-6B C5,15-methyltransferase / cobalt-precorrin-6B C5,C15-methyltransferase: cbiE (J5X98_25110); cobalt-precorrin-6B (C15)-methyltransferase: cbiT (J5X98_03570).
11. Cobalt-precorrin 7 => Cobalt-precorrin 8. Cobalt-precorrin 7 + S-Adenosyl-L-methionine <=> Cobalt-precorrin 8 + S-Adenosyl-L-homocysteine (R07775, EC 2.1.1.289). Catalysed by precorrin-6B C5,15-methyltransferase / cobalt-precorrin-6B C5,C15-methyltransferase: cbiE.
12. Cobalt-precorrin 8 <=> Cobyrinate (R05814, EC 5.4.99.60). Catalysed by precorrin-8X/cobalt-precorrin-8 methylmutase: J5X98_25075, J5X98_25100.
13. Cobyrinate => Cob(II)yrinate a,c diamide. Cobyrinate + 2 L-Glutamine + 2 ATP + 2 H2O <=> Cob(II)yrinate a,c diamide + 2 L-Glutamate + 2 ADP + 2 Orthophosphate (R05815, EC 6.3.5.11). Catalysed by cobyrinic acid a,c-diamide synthase: J5X98_16555.

Cobalamin biosynthesis, aerobic, uroporphyrinogen III => precorrin 2 => cobyrinate a,c-diamide (module M00925, partly present)
1. Uroporphyrinogen III => Precorrin 2. Reaction R03194 (cobA, J5X98_25580), as in step 1 of module M00924.
2. Precorrin 2 => Precorrin 3A. S-Adenosyl-L-methionine + Precorrin 2 <=> S-Adenosyl-L-homocysteine + Precorrin 3A + H+ (R03948, EC 2.1.1.130). Catalysed by precorrin-2/cobalt-factor-2 C20-methyltransferase: J5X98_25095.
3. Precorrin 3A => Precorrin 3B. Reaction R05217. No gene is listed for this step.
4. Precorrin 3B => Precorrin 4. S-Adenosyl-L-methionine + Precorrin 3B <=> S-Adenosyl-L-homocysteine + Precorrin 4 (R05180, EC 2.1.1.131). Catalysed by cobalt-precorrin 5A hydrolase / cobalt-factor III methyltransferase / precorrin-3B C17-methyltransferase: cobJ.
5. Precorrin 4 => Precorrin 5. S-Adenosyl-L-methionine + Precorrin 4 <=> S-Adenosyl-L-homocysteine + Precorrin 5 (R05181, EC 2.1.1.133). Catalysed by precorrin-4/cobalt-precorrin-4 C11-methyltransferase: cobM.
6. Precorrin 5 => Precorrin 6X. Reaction R05219. No gene is listed for this step.
7. Precorrin 6X => Precorrin 6Y. Precorrin 6Y + NADP+ <=> Precorrin 6X + NADPH + H+ (R05150, EC 1.3.1.54). Catalysed by precorrin-6A/cobalt-precorrin-6A reductase: J5X98_25115.
8. Precorrin 6Y => Precorrin 8X. 2 S-Adenosyl-L-methionine + Precorrin 6Y <=> 2 S-Adenosyl-L-homocysteine + Precorrin 8X + CO2 (R05149, EC 2.1.1.132). Catalysed by precorrin-6B C5,15-methyltransferase / cobalt-precorrin-6B C5,C15-methyltransferase: cbiE.
9. Precorrin 8X <=> Hydrogenobyrinate (R05177, EC 5.4.99.61). Catalysed by precorrin-8X/cobalt-precorrin-8 methylmutase: J5X98_25075, J5X98_25100.
10. Hydrogenobyrinate => Hydrogenobyrinate a,c diamide. Hydrogenobyrinate + 2 L-Glutamine + 2 ATP + 2 H2O <=> Hydrogenobyrinate a,c diamide + 2 Orthophosphate + 2 L-Glutamate + 2 ADP (R05224, EC 6.3.5.9). Catalysed by cobyrinic acid a,c-diamide synthase: J5X98_16555.
11. Hydrogenobyrinate a,c diamide => Cob(II)yrinate a,c diamide. Hydrogenobyrinate a,c diamide + Cobalt ion + ATP + H2O <=> Cob(II)yrinate a,c diamide + Orthophosphate + ADP + H+ (R05227, EC 6.6.1.2). Catalysed by cobaltochelatase CobN: cobN (J5X98_15515).

Cobalamin biosynthesis, cobyrinate a,c-diamide => cobalamin (module M00122, partly present)
1. Cob(II)yrinate a,c diamide => Adenosyl cobyrinate a,c diamide. 2 ATP + 2 Cob(II)yrinate a,c diamide + [Reduced NADPH---hemoprotein reductase] <=> 2 Triphosphate + 2 Adenosyl cobyrinate a,c diamide + [Oxidized NADPH---hemoprotein reductase] (R12184, EC 2.5.1.17). Catalysed by cob(I)alamin adenosyltransferase: J5X98_00270; cob(I)alamin adenosyltransferase: cobO (J5X98_05880), J5X98_10635.
2. Adenosyl cobyrinate a,c diamide => Adenosyl cobyrinate hexaamide. Adenosyl cobyrinate a,c diamide + 4 L-Glutamine + 4 ATP + 4 H2O <=> Adenosyl cobyrinate hexaamide + 4 L-Glutamate + 4 Orthophosphate + 4 ADP (R05225, EC 6.3.5.10). Catalysed by adenosylcobyric acid synthase: cobQ (J5X98_13695).
3. Adenosyl cobyrinate hexaamide => Adenosyl cobinamide. ATP + Adenosyl cobyrinate hexaamide + (R)-1-Aminopropan-2-ol <=> ADP + Orthophosphate + Adenosyl cobinamide (R07302, EC 6.3.1.10). Catalysed by adenosylcobinamide-phosphate synthase: J5X98_27045.
4. Adenosyl cobinamide => Adenosyl cobinamide phosphate. Adenosyl cobinamide + ATP <=> Adenosyl cobinamide phosphate + ADP (R05221, EC 2.7.1.156). Catalysed by adenosylcobinamide kinase / adenosylcobinamide-phosphate guanylyltransferase: cobU (J5X98_25390). Alternatively: Adenosyl cobinamide + GTP <=> Adenosyl cobinamide phosphate + GDP (R06558, EC 2.7.1.156). Catalysed by adenosylcobinamide kinase / adenosylcobinamide-phosphate guanylyltransferase: cobU.
  Alternative to steps 3-4: Adenosyl cobyrinate hexaamide => Adenosyl cobinamide phosphate. Adenosyl cobyrinate hexaamide + D-1-Aminopropan-2-ol O-phosphate + ATP <=> Adenosyl cobinamide phosphate + ADP + Orthophosphate (R06529, EC 6.3.1.10). Catalysed by adenosylcobinamide-phosphate synthase: J5X98_27045.
5. Adenosyl cobinamide phosphate => Adenosine-GDP-cobinamide. Adenosyl cobinamide phosphate + GTP <=> Adenosine-GDP-cobinamide + Diphosphate (R05222, EC 2.7.7.62). Catalysed by adenosylcobinamide kinase / adenosylcobinamide-phosphate guanylyltransferase: cobU.
6. New starting compound: Dimethylbenzimidazole => N1-(5-Phospho-alpha-D-ribosyl)-5,6-dimethylbenzimidazole. Reaction R04148. No gene is listed for this step.
7. N1-(5-Phospho-alpha-D-ribosyl)-5,6-dimethylbenzimidazole => alpha-Ribazole. Reaction R04594. No gene is listed for this step.
8. Adenosine-GDP-cobinamide + alpha-Ribazole => Cobamide coenzyme. Cobamide coenzyme + GMP <=> Adenosine-GDP-cobinamide + alpha-Ribazole (R05223, EC 2.7.8.26). Catalysed by adenosylcobinamide-GDP ribazoletransferase: J5X98_22850.

Further reactions
  Coproporphyrin III => Fe-coproporphyrin III. Fe-coproporphyrin III + 2 H+ <=> Coproporphyrin III + Fe2+ (R11329, EC 4.99.1.9). Catalysed by protoporphyrin/coproporphyrin ferrochelatase: J5X98_08450, J5X98_08840.
  Cob(I)yrinate a,c diamide => Adenosyl cobyrinate a,c diamide. Cob(I)yrinate a,c diamide + ATP <=> Adenosyl cobyrinate a,c diamide + Triphosphate (R05220, EC 2.5.1.17). Catalysed by cob(I)alamin adenosyltransferase: J5X98_00270; cob(I)alamin adenosyltransferase: cobO, J5X98_10635.
  Uroporphyrinogen I => Coproporphyrinogen I. Uroporphyrinogen I <=> Coproporphyrinogen I + 4 CO2 (R04972, EC 4.1.1.37). Catalysed by uroporphyrinogen decarboxylase: J5X98_18185.
  Protoporphyrin => Magnesium protoporphyrin. ATP + Protoporphyrin + Magnesium cation + H2O <=> ADP + Orthophosphate + Magnesium protoporphyrin + 2 H+ (R03877, EC 6.6.1.1). Catalysed by magnesium chelatase subunit H: J5X98_02305, bchH (J5X98_14045); magnesium chelatase subunit D: bchD (J5X98_20025); magnesium chelatase subunit I: bchI (J5X98_07895).
  Magnesium protoporphyrin => Magnesium protoporphyrin monomethyl ester. S-Adenosyl-L-methionine + Magnesium protoporphyrin <=> S-Adenosyl-L-homocysteine + Magnesium protoporphyrin monomethyl ester (R04237, EC 2.1.1.11). Catalysed by magnesium-protoporphyrin O-methyltransferase: bchM (J5X98_07465).
  Magnesium protoporphyrin monomethyl ester => 13(1)-Hydroxy-magnesium-protoporphyrin IX 13-monomethyl ester. Magnesium protoporphyrin monomethyl ester + NADPH + H+ + Oxygen <=> 13(1)-Hydroxy-magnesium-protoporphyrin IX 13-monomethyl ester + NADP+ + H2O (R06265, EC 1.14.13.81). Catalysed by magnesium-protoporphyrin IX monomethyl ester (oxidative) cyclase: acsF (J5X98_15830), acsF (J5X98_19820).
  13(1)-Hydroxy-magnesium-protoporphyrin IX 13-monomethyl ester => 13(1)-Oxo-magnesium-protoporphyrin IX 13-monomethyl ester. 13(1)-Hydroxy-magnesium-protoporphyrin IX 13-monomethyl ester + NADPH + H+ + Oxygen <=> 13(1)-Oxo-magnesium-protoporphyrin IX 13-monomethyl ester + NADP+ + 2 H2O (R06266, EC 1.14.13.81). Catalysed by magnesium-protoporphyrin IX monomethyl ester (oxidative) cyclase: acsF.
  13(1)-Oxo-magnesium-protoporphyrin IX 13-monomethyl ester => Divinylprotochlorophyllide. 13(1)-Oxo-magnesium-protoporphyrin IX 13-monomethyl ester + NADPH + H+ + Oxygen <=> Divinylprotochlorophyllide + NADP+ + 2 H2O (R06267, EC 1.14.13.81). Catalysed by magnesium-protoporphyrin IX monomethyl ester (oxidative) cyclase: acsF.
  Protochlorophyllide => Chlorophyllide. Chlorophyllide + NADP+ <=> Protochlorophyllide + NADPH + H+ (R03845, EC 1.3.1.33). Catalysed by protochlorophyllide reductase: J5X98_24235.
  Chlorophyllide => Chlorophyll a. Chlorophyllide + Phytyl diphosphate <=> Chlorophyll a + Diphosphate (R06284, EC 2.5.1.62). Catalysed by chlorophyll/bacteriochlorophyll a synthase: chlG (J5X98_15775).
  Bacteriochlorophyllide b => Geranylgeranyl bacteriochlorophyllide b. Bacteriochlorophyllide b + Geranylgeranyl diphosphate <=> Geranylgeranyl bacteriochlorophyllide b + Diphosphate (R11517, EC 2.5.1.133). Catalysed by chlorophyll/bacteriochlorophyll a synthase: chlG.
  Geranylgeranyl bacteriochlorophyllide b => Bacteriochlorophyll b. Geranylgeranyl bacteriochlorophyllide b + 3 NADPH + 3 H+ <=> Bacteriochlorophyll b + 3 NADP+ (R11518, EC 1.3.1.111). Catalysed by geranylgeranyl diphosphate/geranylgeranyl-bacteriochlorophyllide a reductase: chlP (J5X98_01545).
  Bacteriochlorophyllide a => Geranylgeranyl bacteriochlorophyllide a. Geranylgeranyl diphosphate + Bacteriochlorophyllide a <=> Geranylgeranyl bacteriochlorophyllide a + Diphosphate (R11514, EC 2.5.1.133). Catalysed by chlorophyll/bacteriochlorophyll a synthase: chlG.
  Geranylgeranyl bacteriochlorophyllide a => Bacteriochlorophyll a. Bacteriochlorophyll a + 3 NADP+ <=> Geranylgeranyl bacteriochlorophyllide a + 3 NADPH + 3 H+ (R11226, EC 1.3.1.111). Catalysed by geranylgeranyl diphosphate/geranylgeranyl-bacteriochlorophyllide a reductase: chlP.
  Chlorophyllide b => Chlorophyll b. Chlorophyllide b + Phytyl diphosphate <=> Chlorophyll b + Diphosphate (R09067, EC 2.5.1.62). Catalysed by chlorophyll/bacteriochlorophyll a synthase: chlG.
  Protochlorophyllide => Chlorophyllide. Chlorophyllide + Oxidized ferredoxin + 2 ADP + 2 Orthophosphate <=> Protochlorophyllide + Reduced ferredoxin + 2 ATP + 2 H2O (R06282, EC 1.3.7.7). Catalysed by light-independent protochlorophyllide reductase subunit L: bchL (J5X98_09440); light-independent protochlorophyllide reductase subunit N: J5X98_09450; light-independent protochlorophyllide reductase subunit B: J5X98_26410.
  Divinylprotochlorophyllide => Divinyl chlorophyllide a. Divinyl chlorophyllide a + NADP+ <=> Divinylprotochlorophyllide + NADPH + H+ (R06286, EC 1.3.1.33). Catalysed by protochlorophyllide reductase: J5X98_24235.
  Divinylprotochlorophyllide => Protochlorophyllide. Protochlorophyllide + 2 Oxidized ferredoxin <=> Divinylprotochlorophyllide + 2 Reduced ferredoxin + 2 H+ (R11519, EC 1.3.7.13). Catalysed by 3,8-divinyl protochlorophyllide a 8-vinyl-reductase (ferredoxin): J5X98_02715.
  Biliverdin => Bilirubin. Bilirubin + NAD+ <=> Biliverdin + NADH + H+ (R02391, EC 1.3.1.24). Catalysed by biliverdin reductase: J5X98_17000.
  Biliverdin => Bilirubin. Bilirubin + NADP+ <=> Biliverdin + NADPH + H+ (R02393, EC 1.3.1.24). Catalysed by biliverdin reductase: J5X98_17000.
  Biliverdin => (3Z)-Phycocyanobilin. Biliverdin + 4 Reduced ferredoxin <=> (3Z)-Phycocyanobilin + 4 Oxidized ferredoxin (R05817, EC 1.3.7.5). Catalysed by phycocyanobilin:ferredoxin oxidoreductase: J5X98_07980.
  Biliverdin => 15,16-Dihydrobiliverdin. Biliverdin + Reduced ferredoxin <=> 15,16-Dihydrobiliverdin + Oxidized ferredoxin (R05818, EC 1.3.7.2). Catalysed by 15,16-dihydrobiliverdin:ferredoxin oxidoreductase: J5X98_04835.
  15,16-Dihydrobiliverdin => (3Z)-Phycoerythrobilin. 15,16-Dihydrobiliverdin + Reduced ferredoxin <=> (3Z)-Phycoerythrobilin + Oxidized ferredoxin (R05819, EC 1.3.7.3). Catalysed by phycoerythrobilin:ferredoxin oxidoreductase: J5X98_04830.
  Heme => Heme O. Heme + H2O + trans,trans-Farnesyl diphosphate <=> Heme O + Diphosphate (R07411, EC 2.5.1.141). Catalysed by heme o synthase: J5X98_23310.
  Heme O => Heme A. Heme O + H2O + 2 Acceptor <=> Heme A + 2 Reduced acceptor (R07412, EC 1.17.99.9). Catalysed by heme a synthase: J5X98_23315.
  Heme => Biliverdin + Fe2+. Heme + 6 Reduced ferredoxin + 3 Oxygen + 6 H+ <=> Biliverdin + Fe2+ + CO + 6 Oxidized ferredoxin + 3 H2O (R11579, EC 1.14.15.20). Catalysed by heme oxygenase (biliverdin-producing, ferredoxin): J5X98_08400, J5X98_27815.
  Cob(I)alamin => Cobamide coenzyme. ATP + Cob(I)alamin <=> Triphosphate + Cobamide coenzyme (R01492, EC 2.5.1.17). Catalysed by cob(I)alamin adenosyltransferase: J5X98_00270; cob(I)alamin adenosyltransferase: cobO, J5X98_10635.
  Cobinamide => Adenosyl cobinamide. ATP + Cobinamide <=> Triphosphate + Adenosyl cobinamide (R07268, EC 2.5.1.17). Catalysed by cob(I)alamin adenosyltransferase: J5X98_00270; cob(I)alamin adenosyltransferase: cobO, J5X98_10635.

Modules complete in this genome
  Heme biosynthesis, plants and bacteria, glutamate => heme (M00121)
